Retinol metabolism - Cyprinodon tularosa (White Sands pupfish)
KEGG pathway ctul00830
Organism: Cyprinodon tularosa (White Sands pupfish) (Eukaryotes > Animals > Fishes > other Teleostei)
The steps and any description are KEGG's general ones. This genome's genes are matched to them by orthology.
Class: Metabolism > Metabolism of cofactors and vitamins

[Reactions]
* beta-Carotene => Retinal. beta-Carotene + Oxygen <=> 2 Retinal (R00032, EC 1.13.11.63). Catalysed by beta-carotene 15,15'-dioxygenase: bco1l (119771609), bco1 (119784619).
* Retinal => Retinoate. Retinal + NAD+ + H2O <=> Retinoate + NADH + H+ (R02123, EC 1.2.1.36). Catalysed by retinal dehydrogenase: aldh1a2 (119778643), aldh1a3 (119797668).
* Retinoate => all-trans-Retinoyl-beta-glucuronide. Retinoate + UDP-glucuronate <=> all-trans-Retinoyl-beta-glucuronide + UDP (R02902, EC 2.4.1.17). Catalysed by glucuronosyltransferase: 119775950, 119776834, 119776865, 119776866, 119776868, 119779221, 119779222, 119787365, 119792911, 119792955, 119793000, 119793368, 119795798, ugt5g1 (119795799), 119796251, 119797364, 119797921, 119797922, 119797928, 119797931, 119797933.
* Retinoate => all-trans-18-Hydroxyretinoic acid. Retinoate + [Reduced NADPH---hemoprotein reductase] + Oxygen <=> all-trans-18-Hydroxyretinoic acid + [Oxidized NADPH---hemoprotein reductase] + H2O (R08390, EC 1.14.14.1, 1.14.14.-). Catalysed by cytochrome P450 family 3 subfamily A: 119783709, 119783710, 119783711, 119790264; cytochrome P450 family 26 subfamily A: cyp26a1 (119775616); cytochrome P450 family 26 subfamily B: cyp26b1 (119784401); cytochrome P450 family 26 subfamily C: cyp26c1 (119789219).
* Retinoate => all-trans-5,6-Epoxyretinoic acid. Retinoate + NADPH + H+ + Oxygen <=> all-trans-5,6-Epoxyretinoic acid + NADP+ + H2O (R08391, EC 1.14.14.1). Catalysed by cytochrome P450 family 3 subfamily A: 119783709, 119783710, 119783711, 119790264.
* Retinoate => all-trans-4-Hydroxyretinoic acid. Retinoate + [Reduced NADPH---hemoprotein reductase] + Oxygen <=> all-trans-4-Hydroxyretinoic acid + [Oxidized NADPH---hemoprotein reductase] + H2O (R08392, EC 1.14.14.1, 1.14.14.-). Catalysed by cytochrome P450 family 3 subfamily A: 119783709, 119783710, 119783711, 119790264; cytochrome P450 family 26 subfamily A: cyp26a1; cytochrome P450 family 26 subfamily B: cyp26b1; cytochrome P450 family 26 subfamily C: cyp26c1.
* Retinal => Retinoate. Retinal + Oxygen + H2O <=> Retinoate + Hydrogen peroxide (R02125, EC 1.2.3.1). Catalysed by aldehyde oxidase: aox6 (119791441).
* 11-cis-Retinal <=> 11-cis-Retinol. 11-cis-Retinol + NAD+ <=> 11-cis-Retinal + NADH + H+ (R03048, EC 1.1.1.315, 1.1.1.-). Catalysed by 11-cis-retinol dehydrogenase / 3alpha-hydroxysteroid dehydrogenase: rdh5 (119797824); retinol dehydrogenase 10: rdh10a (119772302), 119780070.
* 11-cis-Retinol => 11-cis-Retinyl palmitate. Palmitoyl-CoA + 11-cis-Retinol <=> CoA + 11-cis-Retinyl palmitate (R08381, EC 2.3.1.76). Catalysed by diacylglycerol O-acyltransferase 1: dgat1b (119775181), 119779654.
* 11-cis-Retinol => 11-cis-Retinyl palmitate. Palmitoylphosphatidylcholine + 11-cis-Retinol <=> 11-cis-Retinyl palmitate + 2-Acyl-sn-glycero-3-phosphocholine (R08389, EC 2.3.1.135). Catalysed by phosphatidylcholine-retinol O-acyltransferase: 119797130, 119797138, si:dkey-30k22.5 (119797181).
* 11-cis-Retinal <=> 11-cis-Retinol. 11-cis-Retinol + NADP+ <=> 11-cis-Retinal + NADPH + H+ (R08380, EC 1.1.1.-). Catalysed by retinol dehydrogenase 10: rdh10a, 119780070.
* 9-cis-Retinol <=> 9-cis-Retinal. 9-cis-Retinol + NAD+ <=> 9-cis-Retinal + NADH + H+ (R08382, EC 1.1.1.315). Catalysed by 11-cis-retinol dehydrogenase / 3alpha-hydroxysteroid dehydrogenase: rdh5.
* 9-cis-Retinal => 9-cis-Retinoic acid. 9-cis-Retinal + Oxygen + H2O <=> 9-cis-Retinoic acid + Hydrogen peroxide (R08384, EC 1.2.3.1). Catalysed by aldehyde oxidase: aox6.
* 9-cis-Retinal => 9-cis-Retinoic acid. 9-cis-Retinal + NAD+ + H2O <=> 9-cis-Retinoic acid + NADH + H+ (R08385, EC 1.2.1.36). Catalysed by retinal dehydrogenase: aldh1a2, aldh1a3.
* 9-cis-Retinol <=> 9-cis-Retinal. 9-cis-Retinol + NADP+ <=> 9-cis-Retinal + NADPH + H+ (R08383, EC 1.1.1.-). Catalysed by dehydrogenase/reductase SDR family member 4: dhrs4 (119773353); retinol dehydrogenase 12: 119772479, crdhl (119780930), si:dkey-73n8.3 (119784614), zgc:112332 (119784615), rdh12 (119794956), 119797373, rdh12l (119798413).
* Retinol <=> Retinal. Retinol + NAD+ <=> Retinal + NADH + H+ (R02124, EC 1.1.1.1, 1.1.1.105). Catalysed by S-(hydroxymethyl)glutathione dehydrogenase / alcohol dehydrogenase: 119772619, 119772632, 119776333, 119776336, 119776337; all-trans-retinol dehydrogenase (NAD+): 119781487; dehydrogenase/reductase SDR family member 7C: 119781931, dhrs7cb (119796017).
* Retinol => Retinyl ester. Acyl-CoA + Retinol <=> CoA + Retinyl ester (R02366, EC 2.3.1.76). Catalysed by diacylglycerol O-acyltransferase 1: dgat1b, 119779654.
* Retinyl ester => Retinol. Retinyl palmitate + H2O <=> Retinol + Hexadecanoic acid (R02368, EC 3.1.1.-). Catalysed by patatin-like phospholipase domain-containing protein 4: pnpla4 (119778717).
* Retinol <=> Retinyl palmitate. Palmitoyl-CoA + Retinol <=> CoA + Retinyl palmitate (R02367, EC 2.3.1.76). Catalysed by diacylglycerol O-acyltransferase 1: dgat1b, 119779654.
* Retinol => all-trans-13,14-Dihydroretinol. all-trans-13,14-Dihydroretinol + Acceptor <=> Retinol + Reduced acceptor (R07163, EC 1.3.99.23). Catalysed by all-trans-retinol 13,14-reductase: 119790325, 119790326, si:ch1073-13h15.3 (119791064), 119798801.
* Retinol <=> Retinal. Retinol + NADP+ <=> Retinal + NADPH + H+ (R08379, EC 1.1.1.300, 1.1.1.-). Catalysed by short-chain dehydrogenase/reductase 3: dhrs3b (119780742); dehydrogenase/reductase SDR family member 4: dhrs4; retinol dehydrogenase 8: 119783653, rdh8a (119785353), 119785371, zgc:109982 (119797195); retinol dehydrogenase 10: rdh10a, 119780070; retinol dehydrogenase 12: 119772479, crdhl, si:dkey-73n8.3, zgc:112332, rdh12, 119797373, rdh12l; retinol dehydrogenase 13: 119793700.
* Retinol => Retinyl ester. Phosphatidylcholine + Retinol <=> 2-Acyl-sn-glycero-3-phosphocholine + Retinyl ester (R08387, EC 2.3.1.135). Catalysed by phosphatidylcholine-retinol O-acyltransferase: 119797130, 119797138, si:dkey-30k22.5.
* Retinyl ester => 11-cis-Retinol. Retinyl ester + H2O <=> 11-cis-Retinol + Fatty acid (R08388, EC 3.1.1.64). Catalysed by retinoid isomerohydrolase / lutein isomerase: 119789901, rpe65a (119795652).
* Retinol => all-trans-3,4-Didehydroretinol. Retinol + 2 Reduced adrenal ferredoxin + 2 H+ + Oxygen <=> all-trans-3,4-Didehydroretinol + 2 Oxidized adrenal ferredoxin + 2 H2O (R11952, EC 1.14.19.53). Catalysed by all-trans-retinol 3,4-desaturase: cyp27c1 (119771877).
